Organism: Gossypium arboreum
Source: PlantGSEA

Genes (6):
Cotton_A_02753 Cotton_A_03053 Cotton_A_11479 Cotton_A_19223 Cotton_A_34355 Cotton_A_40949

Gene set: GLYCOSYLTRANSFERASES_GT28
GT28 GlycosylTransferases
